Protein modification > lipidation
Ostreococcus lucimarinus, MapMan bin assignment (Mercator4 X4, Ensembl Plants 39)

Identifier: 18.7
Parent bin: Protein modification
Child terms with annotated genes: Protein modification > lipidation > N-terminal myristoylation (1); Protein modification > lipidation > Cys-linked prenylation (2); Protein modification > lipidation > Cys-linked S-acylation (1); Protein modification > lipidation > Glycophosphatidylinositol (GPI)-anchor addition (15)

Protein modification > lipidation > N-terminal myristoylation (1):
OSTLU_31720

Protein modification > lipidation > Cys-linked prenylation (2):
OSTLU_86397 OSTLU_26200

Protein modification > lipidation > Cys-linked S-acylation (1):
OSTLU_1452

Protein modification > lipidation > Glycophosphatidylinositol (GPI)-anchor addition (15):
OSTLU_28234, OSTLU_28873, OSTLU_31299, OSTLU_31718, OSTLU_34729, OSTLU_37402, OSTLU_40166, OSTLU_49124, OSTLU_5025, OSTLU_51391, OSTLU_87441, OSTLU_88181, OSTLU_92291, OSTLU_93333, OSTLU_93396
